RNA degradation - Curtobacterium poinsettiae
KEGG pathway cpon03018
Organism: Curtobacterium poinsettiae (Prokaryotes > Bacteria > Actinomycetota > Curtobacterium)
Projected from a reference pathway through KEGG orthologs, so not all of it need apply to this organism.
Only part of this genome's gene assignments is listed here.
Class: Genetic Information Processing > Folding, sorting and degradation

[Genes]
  rho (N8D78_12455): transcription termination factor Rho [K03628]
  dnaK (N8D78_04795): molecular chaperone DnaK [K04043]
  groL (N8D78_00475): chaperonin GroEL [K04077; EC 5.6.1.7]
  ppk2 (N8D78_03510): polyphosphate kinase [K22468; EC 2.7.4.34]
